Pathway: Nitrogen metabolism - Legionella hackeliae
KEGG pathway lha00910
Organism: Legionella hackeliae (Prokaryotes > Bacteria > other Gammaproteobacteria > Legionella)
Genes are placed on KEGG's reference pathway by orthology. The organism may not use every step.
Class: Metabolism > Energy metabolism

The biological process of the nitrogen cycle is a complex interplay among different microorganisms catalyzing different reactions, where nitrogen is found in various oxidation states ranging from +5 in nitrate to -3 in ammonia. The core nitrogen cycle involves four reduction pathways and two oxidation pathways. Nitrogen fixation is the process of reducing atmospheric molecular nitrogen to ammonia, a biologically useful reduced form incorporated into amino acids and other vital compounds. The ability of fixing atmospheric nitrogen by the nitrogenase enzyme complex is present in restricted prokaryotes (diazotrophs). The other reduction pathways are assimilatory nitrate reduction and dissimilatory nitrate reduction both for conversion to ammonia, and denitrification. Denitrification is a respiration in which nitrate or nitrite is reduced as a terminal electron acceptor under low oxygen or anoxic conditions, producing gaseous nitrogen compounds (N2, NO and N2O) to the atmosphere. The two oxidation pathways are nitrification and anaerobic ammonium oxidation (anammox). Nitrification is the oxidation of ammonia (NH3) with oxygen into nitrite followed by the oxidation of nitrite into nitrate. The first step is performed by ammonia-oxidizing microorganisms (e.g., Nitrosomonas and Nitrosococcus) and the second step by nitrite-oxidizing microorganisms (e.g., Nitrobacter). Anammox is a biochemical process of oxidizing ammonium (NH4+) into dinitrogen gas (N2) using nitrite as an electron acceptor. It occurs in the anammoxosome, a membrane bound compartment inside the cytoplasm, of anammox bacteria (e.g., Planctomycetes).

Reactions:
- Ammonia => L-Glutamine. ATP + L-Glutamate + Ammonia <=> ADP + Orthophosphate + L-Glutamine (R00253, EC 6.3.1.2). Catalysed by glutamine synthetase: glnA (LHA_1815), glnA (LHA_0983).
- L-Glutamate <=> Ammonia. L-Glutamate + NAD+ + H2O <=> 2-Oxoglutarate + Ammonia + NADH + H+ (R00243, EC 1.4.1.2). Catalysed by glutamate dehydrogenase: LHA_1560.
- CO2 => HCO3-. HCO3- + H+ <=> CO2 + H2O (R10092, EC 4.2.1.1). Catalysed by carbonic anhydrase: LHA_2804, sul (LHA_0806).
